Organism: Cycloclasticus zancles 78-ME, genome GCF_000442595.1 (Gammaproteobacteria); 2 of 12 orthologous groups of one pathway present.

- CpaF, Flp/Tad pilus assembly ATPase CpaF/TadA (COG4962): CYCME_RS12575 (WP_020933239.1, 319 aa)
- TadD, Flp/Tad pilus assembly pilotin TadD, contains TPR repeats (COG5010): CYCME_RS03530 (WP_020162523.1, 578 aa)
Not found in this genome: CpaA (COG4960), CpaB (COG3745), CpaC (COG4964), CpaE (COG4963), Flp (COG3847), RcpB (COG6008), TadB (COG4965), TadC (COG2064), TadE (COG4961), TadF (COG6007)

Pathway or system: Flp/Tad pili.
